# Amino acid metabolism > biosynthesis > aspartate family > aspartate-derived amino acids > isoleucine > dihydroxy-acid dehydratase

Organism: Brassica oleracea
Source: MapMan bin assignment (PLAZA 5.0)

Genes assigned to this bin (2):
- BolC1t03890H
- BolC7t41694H

Identifier: 4.1.2.2.8.5
Parent bin: Amino acid metabolism > biosynthesis > aspartate family > aspartate-derived amino acids > isoleucine
